D-ribose degradation in Enemella evansiae

Class: Carbohydrate metabolism. Proteins placed by automatic annotation (unreviewed entries).

Sub-pathway: D-ribose 5-phosphate from beta-D-ribopyranose
Step 2 of 2: ribokinase (EC 2.7.1.15). Genes: rbsK (CGZ94_03355, A0A255GLG8)
  D-ribose + ATP = D-ribose 5-phosphate + ADP + H(+) [RHEA:13697]

Not placed at a step:
Member: deoxyribokinase (EC 2.7.1.229). Genes: rbsK (CGZ94_16995, A0A255GCQ2)
  2-deoxy-D-ribose + ATP = 2-deoxy-D-ribose 5-phosphate + ADP + H(+) [RHEA:30871]
